Organism: Ananas comosus
Source: MapMan bin assignment (PLAZA 5.0)

Genes assigned to this bin (2):
- Aco009444
- Aco019881

MapMan bin: Protein translocation > chloroplast > inner envelope TIC translocation system > TIC-20 complex > component Tic20-I/IV
Identifier: 23.1.3.1.1
Parent bin: Protein translocation > chloroplast > inner envelope TIC translocation system > TIC-20 complex
